Histidine metabolism in Humibacter albus DSM 18994
Subsystem of EMBL GEMs Humibacter albus DSM 18994, a genome-scale metabolic model of Humibacter albus DSM 18994. It holds 14 reactions and 13 genes.
The model file names no subsystems; reactions are grouped by the subsystem or pathway that their identifiers have in BiGG, VMH, KEGG or MetaCyc, so a group may be only a fragment of its pathway.

reaction | equation | compartment | EC | gene rule | PMID
Allantoate amidinohydrolase  reversible | Allantoate + H2O <-> (-)-Ureidoglycolate + Urea | cytosol | 3.5.3.4 | - | -
Phosphoribosylpyrophosphate synthetase | ATP + Alpha-D-Ribose 5-phosphate <-> AMP + H+ + 5-Phospho-alpha-D-ribose 1-diphosphate | cytosol | 2.7.6.1 | WP_022900510.1 | -
ATP phosphoribosyltransferase | ATP + 5-Phospho-alpha-D-ribose 1-diphosphate -> Diphosphate + 1-(5-Phosphoribosyl)-ATP | cytosol | 2.4.2.17 | WP_022899403.1 | -
Phosphoribosyl-ATP pyrophosphatase | H2O + 1-(5-Phosphoribosyl)-ATP -> H+ + Diphosphate + 1-(5-Phosphoribosyl)-AMP | cytosol | 3.6.1.31 | WP_022899404.1 or WP_026939831.1 | -
Phosphoribosyl-AMP cyclohydrolase | H2O + 1-(5-Phosphoribosyl)-AMP -> 1-(5-Phosphoribosyl)-5-[(5-phosphoribosylamino)methylideneamino]imidazole-4-carboxamide | cytosol | 3.5.4.19 | WP_026939831.1 | -
1-(5-phosphoribosyl)-5-[(5-phosphoribosylamino)methylideneamino)imidazole-4-carboxamide isomerase | 1-(5-Phosphoribosyl)-5-[(5-phosphoribosylamino)methylideneamino]imidazole-4-carboxamide <-> 5-[(5-phospho-1-deoxyribulos-1-ylamino)methylideneamino]-1-(5-phosphoribosyl)imidazole-4-carboxamide | cytosol | 5.3.1.16 | WP_022901669.1 | -
Imidazole-glycerol-3-phosphate synthase | L-Glutamine + 5-[(5-phospho-1-deoxyribulos-1-ylamino)methylideneamino]-1-(5-phosphoribosyl)imidazole-4-carboxamide -> 5-Amino-1-(5-Phospho-D-ribosyl)imidazole-4-carboxamide + D-erythro-1-(Imidazol-4-yl)glycerol 3-phosphate + L-Glutamate + H+ | cytosol | 4.1.3.- | WP_022899402.1 | -
Imidazoleglycerol-phosphate dehydratase | D-erythro-1-(Imidazol-4-yl)glycerol 3-phosphate -> H2O + 3-(Imidazol-4-yl)-2-oxopropyl phosphate | cytosol | 4.2.1.19 | WP_022901671.1 | -
Histidinol-phosphate transaminase | L-Glutamate + 3-(Imidazol-4-yl)-2-oxopropyl phosphate -> 2-Oxoglutarate + L-Histidinol phosphate | cytosol | 2.6.1.9 | WP_022901672.1 or WP_026940319.1 | -
Histidinol-phosphatase | H2O + L-Histidinol phosphate -> L-Histidinol + Phosphate | cytosol | 3.1.3.15 | - | -
Histidinol dehydrogenase | H2O + L-Histidinol + 2 NAD+ -> 3 H+ + L-Histidine + 2 NADH | cytosol | 1.1.1.23 | WP_022899243.1 | -
Histidase r | L-Histidine -> Ammonium + Urocanate | cytosol | 4.3.1.3 | WP_022900344.1 | -
Urocanase | H2O + Urocanate -> 4-Imidazolone-5-propanoate | cytosol | 4.2.1.49 | WP_022900345.1 | -
Imidazolonepropionase | H2O + 4-Imidazolone-5-propanoate -> H+ + N-Formimidoyl-L-glutamate | cytosol | 3.5.2.7 | WP_026940067.1 | -

Genes: WP_022899403.1, WP_022900344.1, WP_022899243.1, WP_022901672.1, WP_026940319.1, WP_022899402.1, WP_022901671.1, WP_026940067.1, WP_026939831.1, WP_022899404.1, WP_022901669.1, WP_022900510.1, WP_022900345.1